EMBL GEMs Thalassobacter stenotrophicus CECT 5294: Transport, extracellular
Organism: Thalassobacter stenotrophicus CECT 5294
16 reactions and 12 genes.
The model file names no subsystems; reactions are grouped by the subsystem or pathway that their identifiers have in BiGG, VMH, KEGG or MetaCyc, so a group may be only a fragment of its pathway.

1. Acetaldehyde reversible transport
   Acetaldehyde [extracellular space] <=> Acetaldehyde [cytosol]
   Genes: none (spontaneous)

2. L arganine reversible transport via proton symport
   L-Arginine [extracellular space] + H+ [extracellular space] => L-Arginine [cytosol] + H+ [cytosol]
   Genes: WP_058123687.1

3. Benzoate transport (diffusion)
   Benzoate [extracellular space] <=> Benzoate [cytosol]
   Genes: none (spontaneous)

4. CO2 transporter via diffusion
   CO2 [extracellular space] <=> CO2 [cytosol]
   Genes: none (spontaneous)

5. Deoxyribose transport via ABC system
   ATP [cytosol] + H2O [cytosol] + Deoxyribose [extracellular space] => ADP [cytosol] + H+ [cytosol] + Phosphate [cytosol] + Deoxyribose [cytosol]

6. H2O transport via diffusion
   H2O [extracellular space] <=> H2O [cytosol]
   Genes: none (spontaneous)

7. H2St
   Hydrogen sulfide [extracellular space] <=> Hydrogen sulfide [cytosol]
   Genes: none (spontaneous)

8. Potassium reversible transport  via proton symport
   H+ [extracellular space] + Potassium [extracellular space] => H+ [cytosol] + Potassium [cytosol]
   Genes: WP_058123331.1

9. Sodium proton antiporter  HNA is 11
   Sodium [cytosol] + H+ [extracellular space] => H+ [cytosol] + Sodium [extracellular space]
   Genes: WP_038004712.1 or WP_038004713.1 or WP_038004715.1 or WP_038004717.1 or WP_058124619.1 or WP_058124620.1 or WP_082645064.1

10. Ammonia reversible transport
   Ammonium [extracellular space] <=> Ammonium [cytosol]
   Genes: WP_038005605.1 (can also be spontaneous)

11. NMN permease
   NMN [extracellular space] => NMN [cytosol]

12. O2 transport  diffusion
   O2 [extracellular space] <=> O2 [cytosol]
   Genes: none (spontaneous)

13. Pyridoxine transport via diffusion
   Pyridoxine [extracellular space] <=> Pyridoxine [cytosol]

14. SO4t4 2
   2 Sodium [extracellular space] + Sulfate [extracellular space] => 2 Sodium [cytosol] + Sulfate [cytosol]
   Genes: WP_058123979.1

15. Spermidine transport out via proton antiport
   Spermidine [cytosol] + H+ [extracellular space] => H+ [cytosol] + Spermidine [extracellular space]
   Genes: WP_058124385.1

16. Succinate transport via proton symport
   H+ [extracellular space] + Succinate [extracellular space] <=> H+ [cytosol] + Succinate [cytosol]